KBase model GCF_000828855.1: Glycine, serine and threonine metabolism
Organism: Metamycoplasma canadense
6 reactions and 1 gene.
The model file names no subsystems; reactions are grouped by the subsystem or pathway that their identifiers have in BiGG, VMH, KEGG or MetaCyc, so a group may be only a fragment of its pathway.

1. 5,10-Methylenetetrahydrofolate:glycine hydroxymethyltransferase, EC 2.1.2.1
   H2O + Glycine + 5-10-Methylenetetrahydrofolate ⇌ L-Serine + Tetrahydrofolate  (cytosol)
   Genes: MCAN360_RS00405

2. Succinyl-CoA:glycine C-succinyl-transferase(decarboxylating), EC 2.3.1.37
   Glycine + H+ + Succinyl-CoA → CoA + CO2 + 5-Aminolevulinate  (cytosol)

3. ATP:L-aspartate 4-phosphotransferase, EC 2.7.2.4
   ATP + L-Aspartate → ADP + 4-Phospho-L-aspartate  (cytosol)

4. L-Aspartate-4-semialdehyde:NADP+ oxidoreductase (phosphorylating), EC 1.2.1.11
   NADPH + H+ + 4-Phospho-L-aspartate → NADP + Phosphate + L-Aspartate4-semialdehyde  (cytosol)

5. L-threonine ammonia-lyase (2-oxobutanoate-forming), EC 4.3.1.19
   L-Threonine → NH3 + 2-Oxobutyrate  (cytosol)

6. L-serine ammonia-lyase, EC 4.2.1.13, 4.3.1.17, 4.3.1.19
   NH3 + Pyruvate → L-Serine  (cytosol)